Organism: Kinneretia aquatilis. Proteins placed by automatic annotation (unreviewed entries).

Sub-pathway: isopentenyl diphosphate from 1-deoxy-D-xylulose 5-phosphate
Step 1 of 6: 1-deoxy-D-xylulose-5-phosphate reductoisomerase (EC 1.1.1.267). Genes: dxr (C1O66_08125, A0A2N8KVL1)
  2-C-methyl-D-erythritol 4-phosphate + NADP(+) = 1-deoxy-D-xylulose 5-phosphate + NADPH + H(+) [RHEA:13717]
Step 2 of 6: 2-C-methyl-D-erythritol 4-phosphate cytidylyltransferase (EC 2.7.7.60). Genes: ispD (C1O66_06985, A0A2N8KV44)
  2-C-methyl-D-erythritol 4-phosphate + CTP + H(+) = 4-CDP-2-C-methyl-D-erythritol + diphosphate [RHEA:13429]
Step 3 of 6: 4-(cytidine 5'-diphospho)-2-C-methyl-D-erythritol kinase (EC 2.7.1.148). Genes: ispE (C1O66_11315, A0A2N8KXA2)
  4-CDP-2-C-methyl-D-erythritol + ATP = 4-CDP-2-C-methyl-D-erythritol 2-phosphate + ADP + H(+) [RHEA:18437]
Step 4 of 6: 2-C-methyl-D-erythritol 2,4-cyclodiphosphate synthase (EC 4.6.1.12). Genes: ispF (C1O66_06970, A0A2N8KV09)
  4-CDP-2-C-methyl-D-erythritol 2-phosphate = 2-C-methyl-D-erythritol 2,4-cyclic diphosphate + CMP [RHEA:23864]
Step 5 of 6: (E)-4-hydroxy-3-methylbut-2-enyl-diphosphate synthase (flavodoxin) (EC 1.17.7.3). Genes: ispG (C1O66_08245, A0A2N8KVN5)
  (2E)-4-hydroxy-3-methylbut-2-enyl diphosphate + oxidized [flavodoxin] + H2O + 2 H(+) = 2-C-methyl-D-erythritol 2,4-cyclic diphosphate + reduced [flavodoxin] [RHEA:43604]
Step 6 of 6: 4-hydroxy-3-methylbut-2-enyl diphosphate reductase (EC 1.17.7.4). Genes: ispH (C1O66_20990, A0A2N8KRW8)
  isopentenyl diphosphate + 2 oxidized [2Fe-2S]-[ferredoxin] + H2O = (2E)-4-hydroxy-3-methylbut-2-enyl diphosphate + 2 reduced [2Fe-2S]-[ferredoxin] + 2 H(+) [RHEA:24488]
  dimethylallyl diphosphate + 2 oxidized [2Fe-2S]-[ferredoxin] + H2O = (2E)-4-hydroxy-3-methylbut-2-enyl diphosphate + 2 reduced [2Fe-2S]-[ferredoxin] + 2 H(+) [RHEA:24825]

Pathway: isopentenyl diphosphate biosynthesis via DXP pathway (isoprenoid biosynthesis) in Kinneretia aquatilis.
